Pyridoxine 5'-phosphate biosynthesis in Chitiniphilus eburneus

Class: Cofactor biosynthesis. Proteins placed by automatic annotation (unreviewed entries).

Sub-pathway: pyridoxine 5'-phosphate from D-erythrose 4-phosphate
Step 3 of 5: phosphoserine transaminase (EC 2.6.1.52). Genes: serC (FAZ21_09525, A0A4U0PZ41)
  O-phospho-L-serine + 2-oxoglutarate = 3-phosphooxypyruvate + L-glutamate [RHEA:14329]
  4-(phosphooxy)-L-threonine + 2-oxoglutarate = (R)-3-hydroxy-2-oxo-4-phosphooxybutanoate + L-glutamate [RHEA:16573]
Step 4 of 5: 4-hydroxythreonine-4-phosphate dehydrogenase (EC 1.1.1.262). Genes: pdxA (FAZ21_01205, A0A4U0QE67)
  4-(phosphooxy)-L-threonine + NAD(+) = 3-amino-2-oxopropyl phosphate + CO2 + NADH [RHEA:32275]
Step 5 of 5: pyridoxine 5'-phosphate synthase (EC 2.6.99.2). Genes: pdxJ (FAZ21_06380, A0A4V5MR88)
  3-amino-2-oxopropyl phosphate + 1-deoxy-D-xylulose 5-phosphate = pyridoxine 5'-phosphate + phosphate + 2 H2O + H(+) [RHEA:15265]
